MapMan bin: Coenzyme metabolism > chlorophyll metabolism > chlorophyll biosynthesis > magnesium-chelatase complex > component CHLD
Species: Solanum lycopersicum
Database: MapMan bin assignment (PLAZA 5.0)
Identifier: 7.13.1.1.1
Parent bin: Coenzyme metabolism > chlorophyll metabolism > chlorophyll biosynthesis > magnesium-chelatase complex

Genes assigned to this bin (1):
- LOC101248868 (magnesium-chelatase subunit ChlD, chloroplastic)
